Riboflavin biosynthesis in Chryseobacterium defluvii

Class: Cofactor biosynthesis. Proteins placed by automatic annotation (unreviewed entries).

Sub-pathway: 2-hydroxy-3-oxobutyl phosphate from D-ribulose 5-phosphate
Step 1 of 1: 3,4-dihydroxy-2-butanone-4-phosphate synthase (EC 4.1.99.12). Genes: ribB (BCF58_0205, A0A495SNQ7), ribB (BCF58_0418, A0A495SNV8), ribB (HNP38_001605, A0A840KFM8), ribB (HNP38_002799, A0A840KJ14)
  D-ribulose 5-phosphate = (2S)-2-hydroxy-3-oxobutyl phosphate + formate + H(+) [RHEA:18457]

Sub-pathway: 5-amino-6-(D-ribitylamino)uracil from GTP
Step 1 of 4: GTP cyclohydrolase II (EC 3.5.4.25). Genes: ribA (BCF58_2517, A0A495S8A1), ribA (HNP38_003632, A0A840KLC0)
  GTP + 4 H2O = 2,5-diamino-6-hydroxy-4-(5-phosphoribosylamino)-pyrimidine + formate + 2 phosphate + 3 H(+) [RHEA:23704]
Step 2 of 4: diaminohydroxyphosphoribosylaminopyrimidine deaminase (EC 3.5.4.26); 5-amino-6-(5-phosphoribosylamino)uracil reductase (EC 1.1.1.193). Genes: BCF58_3424 (A0A495S7U0), HNP38_003506 (A0A840KG64)
  2,5-diamino-6-hydroxy-4-(5-phosphoribosylamino)-pyrimidine + H2O + H(+) = 5-amino-6-(5-phospho-D-ribosylamino)uracil + NH4(+) [RHEA:21868]
  5-amino-6-(5-phospho-D-ribitylamino)uracil + NADP(+) = 5-amino-6-(5-phospho-D-ribosylamino)uracil + NADPH + H(+) [RHEA:17845]

Sub-pathway: riboflavin from 2-hydroxy-3-oxobutyl phosphate and 5-amino-6-(D-ribitylamino)uracil
Step 1 of 2: 6,7-dimethyl-8-ribityllumazine synthase (EC 2.5.1.78). Genes: ribH (BCF58_2866, A0A495S9D1), ribH (HNP38_002082, A0A840KC67)
  (2S)-2-hydroxy-3-oxobutyl phosphate + 5-amino-6-(D-ribitylamino)uracil = 6,7-dimethyl-8-(1-D-ribityl)lumazine + phosphate + 2 H2O + H(+) [RHEA:26152]
